3-deoxy-D-manno-octulosonate biosynthesis in Gallionella capsiferriformans ES-2

Class: Carbohydrate biosynthesis. Proteins placed by automatic annotation (unreviewed entries).

Sub-pathway: 3-deoxy-D-manno-octulosonate from D-ribulose 5-phosphate
Step 2 of 3: 3-deoxy-8-phosphooctulonate synthase (EC 2.5.1.55). Genes: kdsA (Galf_2206, D9SIP7)
  D-arabinose 5-phosphate + phosphoenolpyruvate + H2O = 3-deoxy-alpha-D-manno-2-octulosonate-8-phosphate + phosphate [RHEA:14053]
